Pathway: Tryptophan metabolism - Egretta garzetta (little egret)
KEGG pathway egz00380
Organism: Egretta garzetta (little egret) (Eukaryotes > Animals > Birds > other Neoaves)
Projected from a reference pathway through KEGG orthologs, so not all of it need apply to this organism.
Only part of this genome's gene assignments is listed here.
Class: Metabolism > Amino acid metabolism

Melatonin biosynthesis, animals, tryptophan => serotonin => melatonin (module M00037, complete in this genome):
1) L-Tryptophan => 5-Hydroxy-L-tryptophan. Tetrahydrobiopterin + L-Tryptophan + Oxygen <=> 5-Hydroxy-L-tryptophan + Dihydrobiopterin + H2O (R01814, EC 1.14.16.4). Catalysed by tryptophan 5-monooxygenase: TPH1 (104123206), TPH2 (104132957).
2) 5-Hydroxy-L-tryptophan => Serotonin. 5-Hydroxy-L-tryptophan <=> Serotonin + CO2 (R02701, EC 4.1.1.28). Catalysed by aromatic-L-amino-acid/L-tryptophan decarboxylase: DDC (104126196).
3) Serotonin => N-Acetylserotonin. Acetyl-CoA + Serotonin <=> CoA + N-Acetylserotonin (R02911, EC 2.3.1.87). Catalysed by arylalkylamine N-acetyltransferase: AANAT (104125379).
4) N-Acetylserotonin => Melatonin. S-Adenosyl-L-methionine + N-Acetylserotonin <=> S-Adenosyl-L-homocysteine + Melatonin (R03130, EC 2.1.1.4). Catalysed by acetylserotonin O-methyltransferase: ASMT (104125159).

Tryptophan metabolism, tryptophan => kynurenine => 2-aminomuconate (module M00038, partly present):
1) L-Tryptophan => L-Formylkynurenine. L-Tryptophan + Oxygen <=> L-Formylkynurenine (R00678, EC 1.13.11.11, 1.13.11.52). Catalysed by tryptophan 2,3-dioxygenase: TDO2 (104124165); indoleamine 2,3-dioxygenase: IDO2 (104135315).
2) L-Formylkynurenine => L-Kynurenine. Reaction R01959.
3) L-Kynurenine => 3-Hydroxy-L-kynurenine. L-Kynurenine + Oxygen + NADPH + H+ <=> 3-Hydroxy-L-kynurenine + NADP+ + H2O (R01960, EC 1.14.13.9). Catalysed by kynurenine 3-monooxygenase: KMO (104132412).
4) 3-Hydroxy-L-kynurenine => 3-Hydroxyanthranilate. 3-Hydroxy-L-kynurenine + H2O <=> 3-Hydroxyanthranilate + L-Alanine (R02668, EC 3.7.1.3). Catalysed by kynureninase: KYNU (104129542).
5) 3-Hydroxyanthranilate => 2-Amino-3-carboxymuconate semialdehyde. 3-Hydroxyanthranilate + Oxygen <=> 2-Amino-3-carboxymuconate semialdehyde (R02665, EC 1.13.11.6). Catalysed by 3-hydroxyanthranilate 3,4-dioxygenase: HAAO (104128748).
6) 2-Amino-3-carboxymuconate semialdehyde => 2-Aminomuconate semialdehyde. 2-Amino-3-carboxymuconate semialdehyde <=> 2-Aminomuconate semialdehyde + CO2 (R04323, EC 4.1.1.45). Catalysed by aminocarboxymuconate-semialdehyde decarboxylase: ACMSD (104129528).
7) 2-Aminomuconate semialdehyde => 2-Aminomuconate. 2-Aminomuconate semialdehyde + NAD+ + H2O <=> 2-Aminomuconate + H+ + NADH (R03889, EC 1.2.1.32). Catalysed by aminomuconate-semialdehyde dehydrogenase: ALDH8A1 (104131202).

Further reactions:
  L-Tryptophan => Tryptamine. L-Tryptophan <=> Tryptamine + CO2 (R00685, EC 4.1.1.105, 4.1.1.28). Catalysed by aromatic-L-amino-acid/L-tryptophan decarboxylase: DDC.
  3-Hydroxyanthranilate => Cinnavalininate. 2 3-Hydroxyanthranilate + 4 Oxygen <=> Cinnavalininate + 2 Superoxide + 2 Hydrogen peroxide + 2 H+ (R02670, EC 1.11.1.6). Catalysed by catalase: CAT (104124683).
  Indole-3-acetaldehyde => Indole-3-acetate. Indole-3-acetaldehyde + NAD+ + H2O <=> Indole-3-acetate + NADH + H+ (R02678, EC 1.2.1.3). Catalysed by aldehyde dehydrogenase (NAD+): ALDH3A2 (104121895), ALDH2 (104123781); aldehyde dehydrogenase family 9 member A1: ALDH9A1 (104132054); aldehyde dehydrogenase family 7 member A1: ALDH7A1 (104124248).
  L-Tryptophan => Indolepyruvate. L-Tryptophan + H2O + Oxygen <=> Indolepyruvate + Ammonia + Hydrogen peroxide (R00677, EC 1.4.3.2). Catalysed by L-amino-acid oxidase: IL4I1 (104133949).
  L-Formylkynurenine => Formylanthranilate. L-Formylkynurenine + H2O <=> Formylanthranilate + L-Alanine (R03936, EC 3.7.1.3). Catalysed by kynureninase: KYNU.
  L-Kynurenine => Anthranilate. L-Kynurenine + H2O <=> Anthranilate + L-Alanine (R00987, EC 3.7.1.3). Catalysed by kynureninase: KYNU.
  L-Kynurenine => 4-(2-Aminophenyl)-2,4-dioxobutanoate. L-Kynurenine + 2-Oxoglutarate <=> 4-(2-Aminophenyl)-2,4-dioxobutanoate + L-Glutamate (R01956, EC 2.6.1.7). Catalysed by kynurenine---oxoglutarate transaminase / cysteine-S-conjugate beta-lyase / glutamine---phenylpyruvate transaminase: KYAT1 (104122512), KYAT3 (104122910); kynurenine/2-aminoadipate aminotransferase: AADAT (104123112).
  3-Hydroxy-L-kynurenine => 4-(2-Amino-3-hydroxyphenyl)-2,4-dioxobutanoate. 3-Hydroxy-L-kynurenine + 2-Oxoglutarate <=> 4-(2-Amino-3-hydroxyphenyl)-2,4-dioxobutanoate + L-Glutamate (R04171, EC 2.6.1.7). Catalysed by kynurenine---oxoglutarate transaminase / cysteine-S-conjugate beta-lyase / glutamine---phenylpyruvate transaminase: KYAT1, KYAT3; kynurenine/2-aminoadipate aminotransferase: AADAT.
  3-Hydroxykynurenamine => 4,8-Dihydroxyquinoline. 3-Hydroxykynurenamine + Oxygen <=> 4,8-Dihydroxyquinoline + Ammonia + Hydrogen peroxide (R04907, EC 1.4.3.4). Catalysed by monoamine oxidase: 104132753, 104132934.
  2-Oxoadipate => Glutaryl-CoA. 2-Oxoadipate + CoA + NAD+ <=> Glutaryl-CoA + CO2 + NADH + H+ (R01933, EC 1.2.1.-). Catalysed by dihydrolipoyl dehydrogenase: DLD (104123791); 2-oxoglutarate dehydrogenase E2 component (dihydrolipoamide succinyltransferase): DLST (104133229); 2-oxoadipate dehydrogenase E1 component: DHTKD1 (104135760).
  Crotonoyl-CoA => (S)-3-Hydroxybutanoyl-CoA. (S)-3-Hydroxybutanoyl-CoA <=> Crotonoyl-CoA + H2O (R03026, EC 4.2.1.17). Catalysed by enoyl-CoA hydratase: ECHS1 (104125143); enoyl-CoA hydratase / 3-hydroxyacyl-CoA dehydrogenase / 3,2-trans-enoyl-CoA isomerase: EHHADH (104131306); enoyl-CoA hydratase / long-chain 3-hydroxyacyl-CoA dehydrogenase: HADHA (104130955).
  (S)-3-Hydroxybutanoyl-CoA => Acetoacetyl-CoA. (S)-3-Hydroxybutanoyl-CoA + NAD+ <=> Acetoacetyl-CoA + NADH + H+ (R01975, EC 1.1.1.35). Catalysed by 3-hydroxyacyl-CoA dehydrogenase: HADH (104135502); enoyl-CoA hydratase / 3-hydroxyacyl-CoA dehydrogenase / 3,2-trans-enoyl-CoA isomerase: EHHADH.
  Acetoacetyl-CoA => Acetyl-CoA. 2 Acetyl-CoA <=> CoA + Acetoacetyl-CoA (R00238, EC 2.3.1.9). Catalysed by acetyl-CoA C-acetyltransferase: ACAT2 (104124816), ACAT1 (104130066).
  5-Hydroxy-L-tryptophan => 5-Hydroxy-N-formylkynurenine. 5-Hydroxy-L-tryptophan + Oxygen <=> 5-Hydroxy-N-formylkynurenine (R02702, EC 1.13.11.52). Catalysed by indoleamine 2,3-dioxygenase: IDO2.
  5-Hydroxykynurenine => 5-Hydroxykynurenamine. 5-Hydroxykynurenamine + CO2 <=> 5-Hydroxykynurenine (R04909, EC 4.1.1.28). Catalysed by aromatic-L-amino-acid/L-tryptophan decarboxylase: DDC.
  5-Hydroxykynurenamine => 4,6-Dihydroxyquinoline. 5-Hydroxykynurenamine + H2O + Oxygen <=> 4,6-Dihydroxyquinoline + Ammonia + Hydrogen peroxide + H2O (R04908, EC 1.4.3.4). Catalysed by monoamine oxidase: 104132753, 104132934.
  Serotonin => 5-Hydroxyindoleacetaldehyde. Serotonin + H2O + Oxygen <=> 5-Hydroxyindoleacetaldehyde + Ammonia + Hydrogen peroxide (R02908, EC 1.4.3.4). Catalysed by monoamine oxidase: 104132753, 104132934.
  5-Hydroxyindoleacetaldehyde => 5-Hydroxyindoleacetate. 5-Hydroxyindoleacetaldehyde + NAD+ + H2O <=> 5-Hydroxyindoleacetate + H+ + NADH (R04903, EC 1.2.1.3). Catalysed by aldehyde dehydrogenase (NAD+): ALDH3A2, ALDH2; aldehyde dehydrogenase family 9 member A1: ALDH9A1; aldehyde dehydrogenase family 7 member A1: ALDH7A1.
  5-Hydroxyindoleacetate => 5-Methoxyindoleacetate. S-Adenosyl-L-methionine + 5-Hydroxyindoleacetate <=> S-Adenosyl-L-homocysteine + 5-Methoxyindoleacetate (R04905, EC 2.1.1.4). Catalysed by acetylserotonin O-methyltransferase: ASMT.
  5-Hydroxyindoleacetaldehyde => 5-Hydroxyindoleacetate. 5-Hydroxyindoleacetaldehyde + Oxygen + H2O <=> 5-Hydroxyindoleacetate + Hydrogen peroxide (R04904, EC 1.2.3.1). Catalysed by aldehyde oxidase: 104130522.
  Serotonin => Formyl-5-hydroxykynurenamine. Serotonin + Oxygen <=> Formyl-5-hydroxykynurenamine (R02909, EC 1.13.11.52). Catalysed by indoleamine 2,3-dioxygenase: IDO2.
  Melatonin => Formyl-N-acetyl-5-methoxykynurenamine. Melatonin + Oxygen <=> Formyl-N-acetyl-5-methoxykynurenamine (R03628, EC 1.13.11.52). Catalysed by indoleamine 2,3-dioxygenase: IDO2.
  Melatonin => 6-Hydroxymelatonin. Melatonin + [Reduced NADPH---hemoprotein reductase] + Oxygen <=> 6-Hydroxymelatonin + [Oxidized NADPH---hemoprotein reductase] + H2O (R03629, EC 1.14.14.1). Catalysed by cytochrome P450 family 1 subfamily B1: 104124112.
  Tryptamine => Indole-3-acetaldehyde. Tryptamine + H2O + Oxygen <=> Indole-3-acetaldehyde + Ammonia + Hydrogen peroxide (R02173, EC 1.4.3.4). Catalysed by monoamine oxidase: 104132753, 104132934.

Modules complete in this genome:
  Melatonin biosynthesis, animals, tryptophan => serotonin => melatonin (M00037)
